MapMan bin: RNA processing > mRNA sequestration > mRNA-binding regulatory factor (UBP1)
Species: Anthoceros agrestis
Database: MapMan bin assignment (PLAZA 5.0)
Identifier: 16.8.3
Parent bin: RNA processing > mRNA sequestration

Genes assigned to this bin (1):
- AagrBONN_evm.TU.Sc2ySwM_344.1835
